MicroRNAs in cancer - Mus pahari (shrew mouse)
KEGG pathway mpah05206
Organism: Mus pahari (shrew mouse) (Eukaryotes > Animals > Mammals > Rodents)
Derived from the reference map by orthology, which does not show that the pathway is active here.
Class: Human Diseases > Cancer: overview

MicroRNA (miRNA) is a cluster of small non-encoding RNA molecules of 21 - 23 nucleotides in length, which controls gene expression post-transcriptionally either via the degradation of target mRNAs or the inhibition of protein translation. Using high-throughput profiling, dysregulation of miRNAs has been widely observed in different stages of cancer. The upregulation (overexpression) of specific miRNAs could lead to the repression of tumor suppressor gene expression, and conversely the downregulation of specific miRNAs could result in an increase of oncogene expression; both these situations induce subsequent malignant effects on cell proliferation, differentiation, and apoptosis that lead to tumor growth and progress. The miRNA signatures of cancer observed in various studies differ significantly. These inconsistencies occur due to the differences in the study populations and methodologies used. This pathway map shows the summarized results from various studies in 9 cancers, each of which is presented in a review article.

Genes:
  Pten (110312812): phosphatidylinositol 3,4,5-trisphosphate 3-phosphatase and dual-specificity protein phosphatase PTEN [K01110; EC 3.1.3.16, 3.1.3.48, 3.1.3.67]
  Cdkn1b (110316560): cyclin-dependent kinase inhibitor 1B [K06624]
  Timp3 (110326176): metalloproteinase inhibitor 3 [K16866]
  Kras (110316221): GTPase KRas isoform X1 [K07827]
  Cdk6 (110316496): cyclin-dependent kinase 6 [K02091; EC 2.7.11.22]
  Cdc25a (110327415): M-phase inducer phosphatase 1 isoform X1 [K06645; EC 3.1.3.48]
  Cdc25b (110318116): M-phase inducer phosphatase 2 isoform X1 [K05866; EC 3.1.3.48]
  Cdc25c (110333485): LOW QUALITY PROTEIN: M-phase inducer phosphatase 3 [K05867; EC 3.1.3.48]
  Hmga2 (110326524): LOW QUALITY PROTEIN: high mobility group protein HMGI-C [K09283]
  Ccnd1 (110322378): G1/S-specific cyclin-D1 [K04503]
  Ccnd2 (110315929): G1/S-specific cyclin-D2 [K10151]
  Ccne2 (110338930): G1/S-specific cyclin-E2 isoform X1 [K06626]
  Ccne1 (110324083): G1/S-specific cyclin-E1 isoform X1 [K06626]
  Crk (110331717): adapter molecule crk isoform X1 [K04438]
  Crkl (110329586): crk-like protein isoform X1 [K04438]
  Hdac4 (110322457): histone deacetylase 4 isoform X1 [K11406; EC 3.5.1.98]
  Hdac5 (110332270): histone deacetylase 5 isoform X1 [K11406; EC 3.5.1.98]
  Foxp1 (110314731): forkhead box protein P1 isoform X1 [K23582]
  Pim1 (110338042): serine/threonine-protein kinase pim-1 [K04702; EC 2.7.11.1]
  Met (110316104): hepatocyte growth factor receptor [K05099; EC 2.7.10.1]
  Dnmt3a (110324204): DNA (cytosine-5)-methyltransferase 3A isoform X1 [K17398; EC 2.1.1.37]
  110318038: DNA (cytosine-5)-methyltransferase 3B [K17398; EC 2.1.1.37]
  Mcl1 (110320476): induced myeloid leukemia cell differentiation protein Mcl-1 isoform X1 [K02539]
  110325305: bcl-2-like protein 2 isoform X1 [K02163]
  Egfr (110330480): epidermal growth factor receptor isoform X1 [K04361; EC 2.7.10.1]
  Vegfa (110335444): vascular endothelial growth factor [K05448]
  Zeb1 (110333013): zinc finger E-box-binding homeobox 1 isoform X1 [K09299]
  Tgfb2 (110321649): transforming growth factor beta-2 isoform X1 [K13376]
  Ezr (110338525): ezrin isoform X1 [K08007]
  Pdcd4 (110313385): programmed cell death protein 4 isoform X1 [K16865]
  Ep300 (110334526): histone acetyltransferase p300 [K04498; EC 2.3.1.48]
  Crebbp (110330048): CREB-binding protein isoform X1 [K04498; EC 2.3.1.48]
  Tpm1 (110328220): tropomyosin alpha-1 chain isoform X1 [K10373]
  Spry2 (110325659): protein sprouty homolog 2 [K17383]
  Bcl2 (110321591): apoptosis regulator Bcl-2 [K02161]
  Serpinb5 (110322543): serpin B5 [K10139]
  St14 (110327886): suppressor of tumorigenicity 14 protein [K08670; EC 3.4.21.109]
  110335735: cytochrome P450 1B1 [K07410; EC 1.14.14.1]
  Mtor (110323363): serine/threonine-protein kinase mTOR [K07203; EC 2.7.11.1]
  Rptor (110331504): regulatory-associated protein of mTOR isoform X1 [K07204]
  110318266: 1 [K07436; EC 1.14.15.16]
  Erbb2 (110331339): receptor tyrosine-protein kinase erbB-2 [K05083; EC 2.7.10.1]
  Erbb3 (110326297): receptor tyrosine-protein kinase erbB-3 [K05084; EC 2.7.10.1]
  Abl1 (110318646): tyrosine-protein kinase ABL1 isoform X1 [K06619; EC 2.7.10.2]
  Tp63 (110329759): tumor protein 63 isoform X1 [K10149]
  Zeb2 (110319003): zinc finger E-box-binding homeobox 2 isoform X1 [K23560]
  Fscn1 (110312898): fascin [K23551]
  Rassf1 (110327714): ras association domain-containing protein 1 isoform X1 [K09850]
  Hoxd10 (110319227): homeobox protein Hox-D10 [K09295]
  Ddit4 (110326660): DNA damage-inducible transcript 4 protein [K08270]
  Bmf (110318230): bcl-2-modifying factor isoform X1 [K17460]
  Pak4 (110323245): serine/threonine-protein kinase PAK 4 isoform X1 [K05734; EC 2.7.11.1]
  Mmp9 (110318332): matrix metalloproteinase-9 isoform X1 [K01403; EC 3.4.24.35]
  Slc7a1 (110312777): high affinity cationic amino acid transporter 1 [K13863]
  Ccng1 (110331352): cyclin-G1 [K10145]
  Hmox1 (110336229): heme oxygenase 1 [K00510; EC 1.14.14.18]
  Stmn1 (110322944): stathmin [K04381]
  Stat3 (110332765): signal transducer and activator of transcription 3 isoform X1 [K04692]
  Myc (110334656): myc proto-oncogene protein [K04377]
  Casp3 (110336608): caspase-3 [K02187; EC 3.4.22.56]
  110318967: GTPase HRas-like isoform X1 [K02833]
  Hras (110319567): GTPase HRas [K02833]
  110338480: GTPase HRas-like [K02833]
  110333346: GTPase HRas-like [K02833]
  Nras (110320340): GTPase NRas [K07828]
  Dnmt1 (110327329): DNA (cytosine-5)-methyltransferase 1 isoform X1 [K00558; EC 2.1.1.37]
  Apc (110333195): adenomatous polyposis coli protein isoform X1 [K02085]
  Apc2 (110326173): adenomatous polyposis coli protein 2 isoform X1 [K02085]
  Irs1 (110321270): insulin receptor substrate 1 [K16172]
  Pik3r1 (110328811): phosphatidylinositol 3-kinase regulatory subunit alpha isoform X1 [K02649]
  Pik3r2 (110336420): phosphatidylinositol 3-kinase regulatory subunit beta [K02649]
  Pik3r3 (110322865): phosphatidylinositol 3-kinase regulatory subunit gamma isoform X1 [K02649]
  Mapk7 (110331679): mitogen-activated protein kinase 7 isoform X1 [K04464; EC 2.7.11.24]
  Pik3cd (110323448): phosphatidylinositol 4,5-bisphosphate 3-kinase catalytic subunit delta isoform isoform X1 [K00922; EC 2.7.1.153]
  Pik3ca (110319750): phosphatidylinositol 4,5-bisphosphate 3-kinase catalytic subunit alpha isoform isoform X1 [K00922; EC 2.7.1.153]
  Pik3cb (110327251): phosphatidylinositol 4,5-bisphosphate 3-kinase catalytic subunit beta isoform isoform X1 [K00922; EC 2.7.1.153]
  Hnrnpk (110333964): heterogeneous nuclear ribonucleoprotein K isoform X1 [K12886]
  Reck (110338772): reversion-inducing cysteine-rich protein with Kazal motifs [K17461]
  E2f3 (110333784): transcription factor E2F3 isoform X1 [K06620]
  Irs2 (110336729): insulin receptor substrate 2 [K07187]
  Notch1 (110318758): neurogenic locus notch homolog protein 1 [K02599]
  Notch2 (110319730): neurogenic locus notch homolog protein 2 [K20994]
  Notch3 (110335972): LOW QUALITY PROTEIN: neurogenic locus notch homolog protein 3 [K20995]
  Notch4 (110335523): neurogenic locus notch homolog protein 4 [K20996]
  Bmi1 (110317823): polycomb complex protein BMI-1 [K11459]
  Mmp16 (110338693): matrix metalloproteinase-16 [K07996; EC 3.4.24.-]
  Atm (110327456): serine-protein kinase ATM isoform X1 [K04728; EC 2.7.11.1]
  Socs1 (110329809): suppressor of cytokine signaling 1 [K04694]
  Cd44 (110317524): CD44 antigen isoform X1 [K06256]
  Dicer1 (110324857): endoribonuclease Dicer [K11592; EC 3.1.26.-]
  Fzd3 (110325524): frizzled-3 [K02329]
  Itga5 (110334621): integrin alpha-5 isoform X1 [K06484]
  Rdx (110327234): radixin isoform X1 [K05762]
  110326378: transforming protein RhoA-like isoform X1 [K04513]
  Rhoa (110327907): transforming protein RhoA isoform X1 [K04513]
  Plau (110325641): urokinase-type plasminogen activator [K01348; EC 3.4.21.73]
  Bak1 (110338169): bcl-2 homologous antagonist/killer isoform X1 [K14021]
  Zfpm2 (110334783): zinc finger protein ZFPM2 [K17442]
  Itgb3 (110331915): integrin beta-3 [K06493]
  Ube2i (110338038): SUMO-conjugating enzyme UBC9 [K10577]
  Sox4 (110333664): transcription factor SOX-4 [K23581]
  Tnc (110322758): tenascin isoform X1 [K06252]
  Tnn (110322035): tenascin-N [K06252]
  Tnr (110321780): tenascin-R isoform X1 [K06252]
  Tnxb (110335613): tenascin-X isoform X1 [K06252]
  110315904: multidrug resistance protein 1B isoform X1 [K05658; EC 7.6.2.2]
  Abcb1 (110316096): multidrug resistance protein 1 isoform X1 [K05658; EC 7.6.2.2]
  Abcc1 (110329472): multidrug resistance-associated protein 1 [K05665; EC 7.6.2.3]
  Brca1 (110331180): breast cancer type 1 susceptibility protein isoform X1 [K10605; EC 2.3.2.27]
  Cdkn1a (110338236): cyclin-dependent kinase inhibitor 1 [K06625]
  Efna1 (110320485): ephrin-A1 isoform X1 [K05462]
  Efna2 (110326602): ephrin-A2 [K05462]
  Efna4 (110320552): ephrin-A4 [K05462]
  Efna3 (110320381): ephrin-A3 [K05462]
  Efna5 (110335603): ephrin-A5 isoform X1 [K05462]
  Thbs1 (110319023): thrombospondin-1 isoform X1 [K16857]
  Igf2bp1 (110331592): insulin-like growth factor 2 mRNA-binding protein 1 isoform X1 [K17391]
  Trim71 (110328503): E3 ubiquitin-protein ligase TRIM71 [K12035; EC 2.3.2.27]
  Nfkb1 (110319789): nuclear factor NF-kappa-B p105 subunit isoform X1 [K02580]
  Ikbkb (110336182): inhibitor of nuclear factor kappa-B kinase subunit beta isoform X1 [K07209; EC 2.7.11.10]
  Ptgs2 (110321554): prostaglandin G/H synthase 2 [K11987; EC 1.14.99.1]
  110315297: prostaglandin G/H synthase 2-like [K11987; EC 1.14.99.1]
  Mapk1 (110329343): mitogen-activated protein kinase 1 isoform X1 [K04371; EC 2.7.11.24]
  Mapk3 (110320020): mitogen-activated protein kinase 3 isoform X1 [K04371; EC 2.7.11.24]
  Prkca (110332714): protein kinase [K02677; EC 2.7.11.13]
  Prkcb (110320075): protein kinase [K19662; EC 2.7.11.13]
  Prkcg (110336366): protein kinase [K19663; EC 2.7.11.13]
  Grb2 (110331195): growth factor receptor-bound protein 2 isoform X1 [K04364]
  Fgfr3 (110330788): fibroblast growth factor receptor 3 isoform X1 [K05094; EC 2.7.10.1]
  Rps6ka5 (110324254): ribosomal protein S6 kinase alpha-5 isoform X1 [K04445; EC 2.7.11.1]
  Tp53 (110331731): cellular tumor antigen p53 isoform X1 [K04451]
  Mdm2 (110326473): E3 ubiquitin-protein ligase Mdm2 isoform X1 [K06643; EC 2.3.2.27]
  Mdm4 (110321327): protein Mdm4 isoform X1 [K10127]
  Pdgfra (110331028): platelet-derived growth factor receptor alpha isoform X1 [K04363; EC 2.7.10.1]
  Plcg1 (110319649): 1-phosphatidylinositol 4,5-bisphosphate phosphodiesterase gamma-1 isoform X1 [K01116; EC 3.1.4.11]
  Plcg2 (110337392): 1-phosphatidylinositol 4,5-bisphosphate phosphodiesterase gamma-2 [K05859; EC 3.1.4.11]
  Raf1 (110314893): RAF proto-oncogene serine/threonine-protein kinase isoform X1 [K04366; EC 2.7.11.1]
  Map2k1 (110327244): dual specificity mitogen-activated protein kinase kinase 1 [K04368; EC 2.7.12.2]
  Map2k2 (110326321): dual specificity mitogen-activated protein kinase kinase 2 isoform X1 [K04369; EC 2.7.12.2]
  Sos1 (110335780): son of sevenless homolog 1 [K03099]
  Sos2 (110324314): son of sevenless homolog 2 isoform X1 [K03099]
  Shc1 (110320247): SHC-transforming protein 1 isoform X1 [K06279]
  Pdgfa (110312881): platelet-derived growth factor subunit [K04359]
  Shc4 (110318126): SHC-transforming protein 4 [K17449]
  Pdgfb (110334927): platelet-derived growth factor subunit [K17386]
  Pdgfrb (110333065): platelet-derived growth factor receptor beta isoform X1 [K05089; EC 2.7.10.1]
  110323545: cyclin-dependent kinase inhibitor 2A [K06621]
  E2f1 (110318578): transcription factor E2F1 [K17454]
  E2f2 (110323461): transcription factor E2F2 [K09389]
  Bcl2l11 (110318278): bcl-2-like protein 11 isoform X1 [K16341]
  Marcks (110326458): myristoylated alanine-rich C-kinase substrate [K12561]
  Bmpr2 (110321925): bone morphogenetic protein receptor type-2 [K04671; EC 2.7.11.30]
  Hdac2 (110326229): histone deacetylase 2 [K06067; EC 3.5.1.98]
  Hdac1 (110322864): histone deacetylase 1 [K06067; EC 3.5.1.98]
  Ezh2 (110315211): histone-lysine N-methyltransferase EZH2 isoform X1 [K11430; EC 2.1.1.356]
  Gls2 (110326593): glutaminase liver isoform, mitochondrial isoform X1 [K01425; EC 3.5.1.2]
  Gls (110321223): glutaminase kidney isoform, mitochondrial isoform X1 [K01425; EC 3.5.1.2]
  Sirt1 (110326468): NAD-dependent protein deacetylase sirtuin-1 isoform X1 [K11411; EC 2.3.1.286]
  Wnt3 (110331952): proto-oncogene Wnt-3 [K00312]
  Wnt3a (110331285): protein Wnt-3a [K00312]
  Cdca5 (110333773): sororin [K17390]
  Kif23 (110328359): kinesin-like protein KIF23 [K17387]
  Rock1 (110333549): rho-associated protein kinase 1 [K04514; EC 2.7.11.39]
  Prkce (110336160): protein kinase [K18050; EC 2.7.11.13]
  Slc45a3 (110322276): solute carrier family 45 member 3 [K15379]
  Vim (110317616): vimentin [K07606]

Related pathways:
  Colorectal cancer; Glioma; Prostate cancer; Bladder cancer; Small cell lung cancer; Non-small cell lung cancer
